GMP biosynthesis in Agaricicola taiwanensis

Class: Purine metabolism. Proteins placed by automatic annotation (unreviewed entries).

Sub-pathway: GMP from XMP (L-Gln route)
Step 1 of 1: GMP synthase (glutamine-hydrolyzing) (EC 6.3.5.2). Genes: guaA (GCM10007276_14380, A0A8J2YGV4)
  XMP + L-glutamine + ATP + H2O = GMP + L-glutamate + AMP + diphosphate + 2 H(+) [RHEA:11680]
